Pathway: Porphyrin metabolism - Eubacterium maltosivorans
KEGG pathway emt00860
Organism: Eubacterium maltosivorans (Prokaryotes > Bacteria > Clostridia > Eubacterium)
Genes are placed on KEGG's reference pathway by orthology. The organism may not use every step.
Class: Metabolism > Metabolism of cofactors and vitamins

## Cobalamin biosynthesis, anaerobic, uroporphyrinogen III => sirohydrochlorin => cobyrinate a,c-diamide (module M00924, complete in this genome)
Step 1: Uroporphyrinogen III => Precorrin 2. 2 S-Adenosyl-L-methionine + Uroporphyrinogen III <=> 2 S-Adenosyl-L-homocysteine + Precorrin 2 (R03194, EC 2.1.1.107). Catalysed by uroporphyrinogen III methyltransferase / synthase: CPZ25_016790.
Step 2: Precorrin 2 => Sirohydrochlorin. Precorrin 2 + NAD+ <=> Sirohydrochlorin + NADH + H+ (R03947, EC 1.3.1.76). Catalysed by precorrin-2 dehydrogenase: CPZ25_016785.
Step 3: Sirohydrochlorin => Cobalt-sirohydrochlorin. Sirohydrochlorin + Cobalt ion <=> Cobalt-sirohydrochlorin + 2 H+ (R05807, EC 4.99.1.3). Catalysed by sirohydrochlorin cobaltochelatase: CPZ25_016805.
Step 4: Cobalt-sirohydrochlorin => Cobalt-factor III. Cobalt-sirohydrochlorin + S-Adenosyl-L-methionine <=> Cobalt-factor III + S-Adenosyl-L-homocysteine (R05808, EC 2.1.1.151). Catalysed by precorrin-2/cobalt-factor-2 C20-methyltransferase: cobI (CPZ25_016730).
Step 5: Cobalt-factor III => Cobalt-precorrin 4. S-Adenosyl-L-methionine + Cobalt-factor III + Reduced acceptor <=> S-Adenosyl-L-homocysteine + Cobalt-precorrin 4 + Acceptor (R11580, EC 2.1.1.272). Catalysed by precorrin-3B C17-methyltransferase / cobalt-factor III methyltransferase: cobJ (CPZ25_016820).
Step 6: Cobalt-precorrin 4 => Cobalt-precorrin 5A. Cobalt-precorrin 4 + S-Adenosyl-L-methionine <=> Cobalt-precorrin 5A + S-Adenosyl-L-homocysteine (R05810, EC 2.1.1.271). Catalysed by precorrin-4/cobalt-precorrin-4 C11-methyltransferase: cobM (CPZ25_016810).
Step 7: Cobalt-precorrin 5A => Cobalt-precorrin 5B. Cobalt-precorrin 5A + H2O <=> Cobalt-precorrin 5B + Acetaldehyde (R07772, EC 3.7.1.12). Catalysed by cobalt-precorrin 5A hydrolase: CPZ25_016815.
Step 8: Cobalt-precorrin 5B => Cobalt-precorrin 6. Cobalt-precorrin 5B + S-Adenosyl-L-methionine <=> Cobalt-precorrin 6 + S-Adenosyl-L-homocysteine (R07773, EC 2.1.1.195). Catalysed by cobalt-precorrin-5B (C1)-methyltransferase: cbiD (CPZ25_016735).
Step 9: Cobalt-precorrin 6 => Cobalt-dihydro-precorrin 6. Cobalt-precorrin 6 + NADH + H+ <=> Cobalt-dihydro-precorrin 6 + NAD+ (R05812, EC 1.3.1.106). Catalysed by precorrin-6A/cobalt-precorrin-6A reductase: cobK (CPZ25_016825).
Step 10: Cobalt-dihydro-precorrin 6 => Cobalt-precorrin 7. Cobalt-dihydro-precorrin 6 + S-Adenosyl-L-methionine <=> Cobalt-precorrin 7 + S-Adenosyl-L-homocysteine + CO2 (R07774, EC 2.1.1.196). Catalysed by cobalt-precorrin-6B (C15)-methyltransferase: cbiT (CPZ25_016745).
Step 11: Cobalt-precorrin 7 => Cobalt-precorrin 8. Cobalt-precorrin 7 + S-Adenosyl-L-methionine <=> Cobalt-precorrin 8 + S-Adenosyl-L-homocysteine (R07775, EC 2.1.1.289). Catalysed by cobalt-precorrin-7 (C5)-methyltransferase: cbiE (CPZ25_016740).
Step 12: Cobalt-precorrin 8 <=> Cobyrinate (R05814, EC 5.4.99.60). Catalysed by precorrin-8X/cobalt-precorrin-8 methylmutase: cbiC (CPZ25_016725).
Step 13: Cobyrinate => Cob(II)yrinate a,c diamide. Cobyrinate + 2 L-Glutamine + 2 ATP + 2 H2O <=> Cob(II)yrinate a,c diamide + 2 L-Glutamate + 2 ADP + 2 Orthophosphate (R05815, EC 6.3.5.11). Catalysed by cobyrinic acid a,c-diamide synthase: CPZ25_016715.

## Cobalamin biosynthesis, cobyrinate a,c-diamide => cobalamin (module M00122, partly present)
Step 1: Cob(II)yrinate a,c diamide => Adenosyl cobyrinate a,c diamide. Reaction R12184. No gene is listed for this step.
Step 2: Adenosyl cobyrinate a,c diamide => Adenosyl cobyrinate hexaamide. Adenosyl cobyrinate a,c diamide + 4 L-Glutamine + 4 ATP + 4 H2O <=> Adenosyl cobyrinate hexaamide + 4 L-Glutamate + 4 Orthophosphate + 4 ADP (R05225, EC 6.3.5.10). Catalysed by adenosylcobyric acid synthase: CPZ25_016830.
Step 3: Adenosyl cobyrinate hexaamide => Adenosyl cobinamide. ATP + Adenosyl cobyrinate hexaamide + (R)-1-Aminopropan-2-ol <=> ADP + Orthophosphate + Adenosyl cobinamide (R07302, EC 6.3.1.10). Catalysed by adenosylcobinamide-phosphate synthase: cobD (CPZ25_016835).
Step 4: Adenosyl cobinamide => Adenosyl cobinamide phosphate. Adenosyl cobinamide + ATP <=> Adenosyl cobinamide phosphate + ADP (R05221, EC 2.7.1.156). Catalysed by adenosylcobinamide kinase / adenosylcobinamide-phosphate guanylyltransferase: CPZ25_016845. Alternatively: Adenosyl cobinamide + GTP <=> Adenosyl cobinamide phosphate + GDP (R06558, EC 2.7.1.156). Catalysed by adenosylcobinamide kinase / adenosylcobinamide-phosphate guanylyltransferase: CPZ25_016845.
* Alternative to steps 3-4: Adenosyl cobyrinate hexaamide => Adenosyl cobinamide phosphate. Adenosyl cobyrinate hexaamide + D-1-Aminopropan-2-ol O-phosphate + ATP <=> Adenosyl cobinamide phosphate + ADP + Orthophosphate (R06529, EC 6.3.1.10). Catalysed by adenosylcobinamide-phosphate synthase: cobD.
Step 5: Adenosyl cobinamide phosphate => Adenosine-GDP-cobinamide. Adenosyl cobinamide phosphate + GTP <=> Adenosine-GDP-cobinamide + Diphosphate (R05222, EC 2.7.7.62). Catalysed by adenosylcobinamide kinase / adenosylcobinamide-phosphate guanylyltransferase: CPZ25_016845.
Step 6: New starting compound: Dimethylbenzimidazole => N1-(5-Phospho-alpha-D-ribosyl)-5,6-dimethylbenzimidazole. Nicotinate D-ribonucleotide + Dimethylbenzimidazole <=> Nicotinate + N1-(5-Phospho-alpha-D-ribosyl)-5,6-dimethylbenzimidazole + H+ (R04148, EC 2.4.2.21). Catalysed by nicotinate-nucleotide--dimethylbenzimidazole phosphoribosyltransferase: cobT (CPZ25_011285), cobT (CPZ25_017680).
Step 7: N1-(5-Phospho-alpha-D-ribosyl)-5,6-dimethylbenzimidazole => alpha-Ribazole. N1-(5-Phospho-alpha-D-ribosyl)-5,6-dimethylbenzimidazole + H2O <=> alpha-Ribazole + Orthophosphate (R04594, EC 3.1.3.73). Catalysed by alpha-ribazole phosphatase: CPZ25_006405.
Step 8: Adenosine-GDP-cobinamide + alpha-Ribazole => Cobamide coenzyme. Cobamide coenzyme + GMP <=> Adenosine-GDP-cobinamide + alpha-Ribazole (R05223, EC 2.7.8.26). Catalysed by adenosylcobinamide-GDP ribazoletransferase: cobS (CPZ25_001020).

## Cobalamin biosynthesis, aerobic, uroporphyrinogen III => precorrin 2 => cobyrinate a,c-diamide (module M00925, partly present)
Step 1: Uroporphyrinogen III => Precorrin 2. Reaction R03194 (CPZ25_016790), as in step 1 of module M00924.
Step 2: Precorrin 2 => Precorrin 3A. S-Adenosyl-L-methionine + Precorrin 2 <=> S-Adenosyl-L-homocysteine + Precorrin 3A + H+ (R03948, EC 2.1.1.130). Catalysed by precorrin-2/cobalt-factor-2 C20-methyltransferase: cobI.
Step 3: Precorrin 3A => Precorrin 3B. Reaction R05217. No gene is listed for this step.
Step 4: Precorrin 3B => Precorrin 4. S-Adenosyl-L-methionine + Precorrin 3B <=> S-Adenosyl-L-homocysteine + Precorrin 4 (R05180, EC 2.1.1.131). Catalysed by precorrin-3B C17-methyltransferase / cobalt-factor III methyltransferase: cobJ.
Step 5: Precorrin 4 => Precorrin 5. S-Adenosyl-L-methionine + Precorrin 4 <=> S-Adenosyl-L-homocysteine + Precorrin 5 (R05181, EC 2.1.1.133). Catalysed by precorrin-4/cobalt-precorrin-4 C11-methyltransferase: cobM.
Step 6: Precorrin 5 => Precorrin 6X. Reaction R05219. No gene is listed for this step.
Step 7: Precorrin 6X => Precorrin 6Y. Precorrin 6Y + NADP+ <=> Precorrin 6X + NADPH + H+ (R05150, EC 1.3.1.54). Catalysed by precorrin-6A/cobalt-precorrin-6A reductase: cobK.
Step 8: Precorrin 6Y => Precorrin 8X. Reaction R05149. No gene is listed for this step.
Step 9: Precorrin 8X <=> Hydrogenobyrinate (R05177, EC 5.4.99.61). Catalysed by precorrin-8X/cobalt-precorrin-8 methylmutase: cbiC.
Step 10: Hydrogenobyrinate => Hydrogenobyrinate a,c diamide. Hydrogenobyrinate + 2 L-Glutamine + 2 ATP + 2 H2O <=> Hydrogenobyrinate a,c diamide + 2 Orthophosphate + 2 L-Glutamate + 2 ADP (R05224, EC 6.3.5.9). Catalysed by cobyrinic acid a,c-diamide synthase: CPZ25_016715.
Step 11: Hydrogenobyrinate a,c diamide => Cob(II)yrinate a,c diamide. Reaction R05227. No gene is listed for this step.

## Heme biosynthesis, plants and bacteria, glutamate => heme (module M00121, partly present)
Step 1: L-Glutamate => L-Glutamyl-tRNA(Glu). Reaction R05578. No gene is listed for this step.
Step 2: L-Glutamyl-tRNA(Glu) => (S)-4-Amino-5-oxopentanoate. L-Glutamyl-tRNA(Glu) + NADPH + H+ <=> (S)-4-Amino-5-oxopentanoate + tRNA(Glu) + NADP+ (R04109, EC 1.2.1.70). Catalysed by glutamyl-tRNA reductase: CPZ25_016780.
Step 3: (S)-4-Amino-5-oxopentanoate => 5-Aminolevulinate. 5-Aminolevulinate <=> (S)-4-Amino-5-oxopentanoate (R02272, EC 5.4.3.8). Catalysed by glutamate-1-semialdehyde 2,1-aminomutase: hemL (CPZ25_016800).
Step 4: 5-Aminolevulinate => Porphobilinogen. 2 5-Aminolevulinate <=> Porphobilinogen + 2 H2O (R00036, EC 4.2.1.24). Catalysed by porphobilinogen synthase: CPZ25_016795.
Step 5: Porphobilinogen => Hydroxymethylbilane. Reaction R00084. No gene is listed for this step.
Step 6: Hydroxymethylbilane => Uroporphyrinogen III. Hydroxymethylbilane <=> Uroporphyrinogen III + H2O (R03165, EC 4.2.1.75). Catalysed by uroporphyrinogen III methyltransferase / synthase: CPZ25_016790.
Step 7: Uroporphyrinogen III => Coproporphyrinogen III. Uroporphyrinogen III <=> Coproporphyrinogen III + 4 CO2 (R03197, EC 4.1.1.37). Catalysed by uroporphyrinogen decarboxylase: CPZ25_011400, CPZ25_012720, CPZ25_001245, CPZ25_018445.
Step 8: Coproporphyrinogen III => Protoporphyrinogen IX. Reaction R03220 or R06895. No gene is listed for this step.
Step 9: Protoporphyrinogen IX => Protoporphyrin. Protoporphyrinogen IX + 3 Quinone <=> Protoporphyrin + 3 Hydroquinone (R09489, EC 1.3.5.3). Catalysed by menaquinone-dependent protoporphyrinogen oxidase: CPZ25_002060.
Step 10: Protoporphyrin => Heme. Reaction R00310. No gene is listed for this step.

## Further reactions
* Uroporphyrinogen I => Coproporphyrinogen I. Uroporphyrinogen I <=> Coproporphyrinogen I + 4 CO2 (R04972, EC 4.1.1.37). Catalysed by uroporphyrinogen decarboxylase: CPZ25_011400, CPZ25_012720, CPZ25_001245, CPZ25_018445.
* L-Threonine => L-Threonine O-3-phosphate. L-Threonine + ATP <=> L-Threonine O-3-phosphate + ADP (R06531, EC 2.7.1.177). Catalysed by L-threonine kinase: CPZ25_016720.
* L-Threonine O-3-phosphate => D-1-Aminopropan-2-ol O-phosphate. L-Threonine O-3-phosphate <=> D-1-Aminopropan-2-ol O-phosphate + CO2 (R06530, EC 4.1.1.81). Catalysed by threonine-phosphate decarboxylase: CPZ25_016840.
* Aminoimidazole ribotide => 5-Hydroxybenzimidazole. Aminoimidazole ribotide + S-Adenosyl-L-methionine + Reduced acceptor <=> 5-Hydroxybenzimidazole + 5'-Deoxyadenosine + L-Methionine + Formate + Ammonia + Orthophosphate + Acceptor (R11919, EC 4.1.99.23). Catalysed by 5-hydroxybenzimidazole synthase: CPZ25_011275, CPZ25_011280.
* 5-Hydroxybenzimidazole => 5-Methoxybenzimidazole. S-Adenosyl-L-methionine + 5-Hydroxybenzimidazole <=> S-Adenosyl-L-homocysteine + 5-Methoxybenzimidazole (R12854, EC 2.1.1.405). Catalysed by 5-hydroxybenzimidazole ribotide O-methyltransferase: CPZ25_011290.
* 5-Methoxybenzimidazole <=> 5-Methoxy-6-methylbenzimidazole (R12855). Catalysed by 5-methoxybenzimidazole methyltransferase: bzaD (CPZ25_011295).
* 5-Methoxy-6-methylbenzimidazole <=> Dimethylbenzimidazole (R12856). Catalysed by 5-methoxy-6-methylbenzimidazole methyltransferase: CPZ25_011300.

## Modules complete in this genome
* Cobalamin biosynthesis, anaerobic, uroporphyrinogen III => sirohydrochlorin => cobyrinate a,c-diamide (M00924)
